UDP-N-acetyl-alpha-D-glucosamine biosynthesis in Myotis lucifugus

Class: Nucleotide-sugar biosynthesis. Proteins placed by automatic annotation (unreviewed entries).

Sub-pathway: N-acetyl-alpha-D-glucosamine 1-phosphate from alpha-D-glucosamine 6-phosphate (route I)
Step 1 of 2: glucosamine-phosphate N-acetyltransferase (EC 2.3.1.4). Genes: GNPNAT1 (G1NSY8)
  D-glucosamine 6-phosphate + acetyl-CoA = N-acetyl-D-glucosamine 6-phosphate + CoA + H(+) [RHEA:10292]
Step 2 of 2: phosphoacetylglucosamine mutase (EC 5.4.2.3). Genes: PGM3 (G1P129)
  N-acetyl-alpha-D-glucosamine 1-phosphate = N-acetyl-D-glucosamine 6-phosphate [RHEA:23804]

Sub-pathway: alpha-D-glucosamine 6-phosphate from D-fructose 6-phosphate
Step 1 of 1: glucosamine-6-phosphate deaminase (EC 3.5.99.6). Genes: GNPDA1 (G1P034), GNPDA2 (G1PHW5)
  alpha-D-glucosamine 6-phosphate + H2O = beta-D-fructose 6-phosphate + NH4(+) [RHEA:12172]
Step 1 of 1: glutamine--fructose-6-phosphate transaminase (isomerizing) (EC 2.6.1.16). Genes: GFPT1 (G1P0R5), GFPT2 (G1PN79)
  D-fructose 6-phosphate + L-glutamine = D-glucosamine 6-phosphate + L-glutamate [RHEA:13237]
